Acetoin degradation in Gracilibacillus thailandensis

Class: Ketone degradation. Proteins placed by automatic annotation (unreviewed entries).

Other members. Genes: GH885_18125 (A0A6N7R4X3)
